Organism: Triticum dicoccoides
Source: MapMan bin assignment (PLAZA 5.0)

SOS (Salt Overly Sensitive) signalling pathway (18):
- LOC119274391 (sodium/hydrogen exchanger 8-like)
- TRIDC1BG048280
- TRIDC3AG051630
- LOC119268158 (CBL-interacting protein kinase 8-like)
- TRIDC2AG003640
- TRIDC3AG031000
- LOC119266682 (sodium/hydrogen exchanger 7-like)
- TRIDC3BG058340
- TRIDC7AG055230
- TRIDC2AG016400
- TRIDC1BG004810
- TRIDC1AG042530
- SOS4 (pfkB-like carbohydrate kinase family protein)
- LOC119279828 (calcineurin B-like protein 7)
- TRIDC5BG010670
- LOC119337611 (CBL-interacting protein kinase 24)
- LOC119344279 (calcineurin B-like protein 7)
- TRIDC7AG052710

Gibberellin-abscisic acid signalling pathways crosstalk (6):
LOC119286923, LOC119310492, LOC119294785, TRIDC3AG034870, TRIDC5AG039540, TRIDC3BG039300

MapMan bin: External stimuli response > salinity
Identifier: 26.6
Parent bin: External stimuli response
Child terms with annotated genes: External stimuli response > salinity > SOS (Salt Overly Sensitive) signalling pathway (18); External stimuli response > salinity > gibberellin-abscisic acid signalling pathways crosstalk (6)
